Cholesterol biosynthesis in Callorhinchus milii

Class: Steroid biosynthesis. Proteins placed by automatic annotation (unreviewed entries).

Member: Delta(14)-sterol reductase (EC 1.3.1.70). Genes: lbr (A0A4W3JDQ6)
  4,4-dimethyl-5alpha-cholesta-8,24-dien-3beta-ol + NADP(+) = 4,4-dimethyl-5alpha-cholesta-8,14,24-trien-3beta-ol + NADPH + H(+) [RHEA:18561]
  4,4-dimethyl-8,14-cholestadien-3beta-ol + NADPH + H(+) = 4,4-dimethyl-5alpha-cholest-8-en-3beta-ol + NADP(+) [RHEA:46812]
  5alpha-cholest-8,14-dien-3beta-ol + NADPH + H(+) = 5alpha-cholest-8-en-3beta-ol + NADP(+) [RHEA:46456]
Member: diphosphomevalonate decarboxylase (EC 4.1.1.33). Genes: V9KP19, mvda (A0A4W3IWT2)
  (R)-5-diphosphomevalonate + ATP = isopentenyl diphosphate + ADP + CO2 + phosphate [RHEA:23732]
Member: 7-dehydrocholesterol reductase (EC 1.3.1.21). Genes: V9KFD0, dhcr7 (A0A4W3K909)
  cholesterol + NADP(+) = 7-dehydrocholesterol + NADPH + H(+) [RHEA:23984]
  7-dehydrodesmosterol + NADPH + H(+) = desmosterol + NADP(+) [RHEA:46740]
Member: Delta(14)-sterol reductase (EC 1.3.1.70). Genes: V9KH74, lbr (A0A4W3JTS9)
  5alpha-cholest-8,14-dien-3beta-ol + NADPH + H(+) = 5alpha-cholest-8-en-3beta-ol + NADP(+) [RHEA:46456]
  4,4-dimethyl-8,14-cholestadien-3beta-ol + NADPH + H(+) = 4,4-dimethyl-5alpha-cholest-8-en-3beta-ol + NADP(+) [RHEA:46812]
  4,4-dimethyl-5alpha-cholesta-8,24-dien-3beta-ol + NADP(+) = 4,4-dimethyl-5alpha-cholesta-8,14,24-trien-3beta-ol + NADPH + H(+) [RHEA:18561]
Member: Delta(14)-sterol reductase (EC 1.3.1.70). Genes: lbr (A0A4W3JGL5)
  4,4-dimethyl-8,14-cholestadien-3beta-ol + NADPH + H(+) = 4,4-dimethyl-5alpha-cholest-8-en-3beta-ol + NADP(+) [RHEA:46812]
  4,4-dimethyl-5alpha-cholesta-8,24-dien-3beta-ol + NADP(+) = 4,4-dimethyl-5alpha-cholesta-8,14,24-trien-3beta-ol + NADPH + H(+) [RHEA:18561]
  5alpha-cholest-8,14-dien-3beta-ol + NADPH + H(+) = 5alpha-cholest-8-en-3beta-ol + NADP(+) [RHEA:46456]
Other members. Genes: lbr (A0A4W3JGK9)
